Pathway: Nitrotoluene degradation - Nocardia yamanashiensis
KEGG pathway nya00633
Organism: Nocardia yamanashiensis (Prokaryotes > Bacteria > Actinomycetota > Nocardia)
The steps and any description are KEGG's general ones. This genome's genes are matched to them by orthology.
Class: Metabolism > Xenobiotics biodegradation and metabolism

[Reactions]
* Trinitrotoluene => 4-Hydroxylamino-2,6-dinitrotoluene. Trinitrotoluene + 2 NADPH + 2 H+ <=> 4-Hydroxylamino-2,6-dinitrotoluene + 2 NADP+ + H2O (R08014, EC 1.-.-.-). Catalysed by N-ethylmaleimide reductase: LTV02_02990, LTV02_22330.
* Trinitrotoluene => 4-Hydroxylamino-2,6-dinitrotoluene. Trinitrotoluene + 2 NADH + 2 H+ <=> 4-Hydroxylamino-2,6-dinitrotoluene + 2 NAD+ + H2O (R08017, EC 1.-.-.-). Catalysed by N-ethylmaleimide reductase: LTV02_02990, LTV02_22330.
* Trinitrotoluene => 2-Hydroxylamino-4,6-dinitrotoluene. Trinitrotoluene + 2 NADH + 2 H+ <=> 2-Hydroxylamino-4,6-dinitrotoluene + 2 NAD+ + H2O (R08042, EC 1.-.-.-). Catalysed by N-ethylmaleimide reductase: LTV02_02990, LTV02_22330.
